# Phytohormone action > salicylic acid > perception and signal transduction > receptor protein (NPR1)

Organism: Davidia involucrata
Source: MapMan bin assignment (PLAZA 5.0)

Genes assigned to this bin (1):
- Dinv36781

Identifier: 11.8.2.2
Parent bin: Phytohormone action > salicylic acid > perception and signal transduction
